# RNA processing > pre-mRNA splicing > U1/U2/U4/U5-associated Sm accessory ribonucleoprotein complex

Organism: Malus domestica
Source: MapMan bin assignment (PLAZA 5.0)

RNA processing > pre-mRNA splicing > U1/U2/U4/U5-associated Sm accessory ribonucleoprotein complex > component Sm-B (4):
MD04G1002600, MD04G1223300, MD14G1174700, MD06G1169400

RNA processing > pre-mRNA splicing > U1/U2/U4/U5-associated Sm accessory ribonucleoprotein complex > component Sm-D1 (2):
MD03G1267200, MD11G1287700

RNA processing > pre-mRNA splicing > U1/U2/U4/U5-associated Sm accessory ribonucleoprotein complex > component Sm-D2 (3):
MD06G1058300, MD02G1152600, MD15G1267000

RNA processing > pre-mRNA splicing > U1/U2/U4/U5-associated Sm accessory ribonucleoprotein complex > component Sm-D3 (2):
MD08G1002200 MD15G1001300

RNA processing > pre-mRNA splicing > U1/U2/U4/U5-associated Sm accessory ribonucleoprotein complex > component Sm-E (1):
- MD13G1262900

RNA processing > pre-mRNA splicing > U1/U2/U4/U5-associated Sm accessory ribonucleoprotein complex > component Sm-F (3):
MD16G1257700, MD08G1247300, MD13G1253400

RNA processing > pre-mRNA splicing > U1/U2/U4/U5-associated Sm accessory ribonucleoprotein complex > component Sm-G (2):
- MD12G1027400
- MD14G1027600

Identifier: 16.2.2
Parent bin: RNA processing > pre-mRNA splicing
Child terms with annotated genes: RNA processing > pre-mRNA splicing > U1/U2/U4/U5-associated Sm accessory ribonucleoprotein complex > component Sm-B (4); RNA processing > pre-mRNA splicing > U1/U2/U4/U5-associated Sm accessory ribonucleoprotein complex > component Sm-D1 (2); RNA processing > pre-mRNA splicing > U1/U2/U4/U5-associated Sm accessory ribonucleoprotein complex > component Sm-D2 (3); RNA processing > pre-mRNA splicing > U1/U2/U4/U5-associated Sm accessory ribonucleoprotein complex > component Sm-D3 (2); RNA processing > pre-mRNA splicing > U1/U2/U4/U5-associated Sm accessory ribonucleoprotein complex > component Sm-E (1); RNA processing > pre-mRNA splicing > U1/U2/U4/U5-associated Sm accessory ribonucleoprotein complex > component Sm-F (3); RNA processing > pre-mRNA splicing > U1/U2/U4/U5-associated Sm accessory ribonucleoprotein complex > component Sm-G (2)
